1-deoxy-D-xylulose 5-phosphate biosynthesis in Flavobacterium humi

Class: Metabolic intermediate biosynthesis. Proteins placed by automatic annotation (unreviewed entries).

Sub-pathway: 1-deoxy-D-xylulose 5-phosphate from D-glyceraldehyde 3-phosphate and pyruvate
Step 1 of 1: 1-deoxy-D-xylulose-5-phosphate synthase (EC 2.2.1.7). Genes: dxs (E4635_10905, A0A4Z0L619)
  D-glyceraldehyde 3-phosphate + pyruvate + H(+) = 1-deoxy-D-xylulose 5-phosphate + CO2 [RHEA:12605]
